Pyrimidine metabolism - Borrelia nietonii
KEGG pathway bny00240
Organism: Borrelia nietonii (Prokaryotes > Bacteria > Spirochaetota > Borrelia)
The steps and any description are KEGG's general ones. This genome's genes are matched to them by orthology.
Class: Metabolism > Nucleotide metabolism

Pyrimidine ribonucleotide biosynthesis, UMP => UDP/UTP,CDP/CTP (module M00052, complete in this genome)
1) UMP <=> UDP. ATP + UMP <=> ADP + UDP (R00158, EC 2.7.4.22). Catalysed by uridylate kinase: bhYOR_000574.
2) UDP <=> UTP. ATP + UDP <=> ADP + UTP (R00156, EC 2.7.4.6). Catalysed by nucleoside-diphosphate kinase: bhYOR_000465.
3) UTP => CTP. ATP + UTP + Ammonia <=> ADP + Orthophosphate + CTP (R00571, EC 6.3.4.2). Catalysed by CTP synthase: pyrG (bhYOR_000577). Alternatively: ATP + UTP + L-Glutamine + H2O <=> ADP + Orthophosphate + CTP + L-Glutamate (R00573, EC 6.3.4.2). Catalysed by CTP synthase: pyrG.
4) CTP <=> CDP. ATP + CDP <=> ADP + CTP (R00570, EC 2.7.4.6). Catalysed by nucleoside-diphosphate kinase: bhYOR_000465.

Deoxyribonucleotide biosynthesis, ADP/GDP/CDP/UDP => dATP/dGTP/dCTP/dUTP (module M00053, complete in this genome)
1) ADP => dADP. dADP + Thioredoxin disulfide + H2O <=> Thioredoxin + ADP (R02017, EC 1.17.4.1). Catalysed by ribonucleoside-diphosphate reductase alpha chain: nrdE (bhYOR_001141); ribonucleoside-diphosphate reductase beta chain: nrdF (bhYOR_001140).
2) dADP => dATP. ATP + dADP <=> ADP + dATP (R01137, EC 2.7.4.6). Catalysed by nucleoside-diphosphate kinase: bhYOR_000465.
3) New starting compound: GDP => dGDP. dGDP + Thioredoxin disulfide + H2O <=> GDP + Thioredoxin (R02019, EC 1.17.4.1). Catalysed by ribonucleoside-diphosphate reductase alpha chain: nrdE; ribonucleoside-diphosphate reductase beta chain: nrdF.
4) dGDP => dGTP. ATP + dGDP <=> ADP + dGTP (R01857, EC 2.7.4.6). Catalysed by nucleoside-diphosphate kinase: bhYOR_000465.
5) New starting compound: CDP => dCDP. dCDP + Thioredoxin disulfide + H2O <=> Thioredoxin + CDP (R02024, EC 1.17.4.1). Catalysed by ribonucleoside-diphosphate reductase alpha chain: nrdE; ribonucleoside-diphosphate reductase beta chain: nrdF.
6) dCDP <=> dCTP. ATP + dCDP <=> ADP + dCTP (R02326, EC 2.7.4.6). Catalysed by nucleoside-diphosphate kinase: bhYOR_000465.
7) New starting compound: UDP => dUDP. dUDP + Thioredoxin disulfide + H2O <=> Thioredoxin + UDP (R02018, EC 1.17.4.1). Catalysed by ribonucleoside-diphosphate reductase alpha chain: nrdE; ribonucleoside-diphosphate reductase beta chain: nrdF.
8) dUDP <=> dUTP. ATP + dUDP <=> ADP + dUTP (R02331, EC 2.7.4.6). Catalysed by nucleoside-diphosphate kinase: bhYOR_000465.

Pyrimidine deoxyribonucleotide biosynthesis, UDP => dTTP (module M00938, partly present)
1) UDP => dUDP. Reaction R02018 (nrdE, nrdF), as in step 7 of module M00053.
2) dUDP <=> dUTP. Reaction R02331 (bhYOR_000465), as in step 8 of module M00053.
3) dUTP => dUMP. Reaction R02100. No gene is listed for this step.
4) dUMP => dTMP. 5,10-Methylenetetrahydrofolate + dUMP + NADPH + H+ <=> Tetrahydrofolate + dTMP + NADP+ (R06613, EC 2.1.1.148). Catalysed by thymidylate synthase (FAD): bhYOR_001143.
5) dTMP => dTDP. ATP + dTMP <=> ADP + dTDP (R02094, EC 2.7.4.9). Catalysed by dTMP kinase: tmk (bhYOR_000806).
6) dTDP <=> dTTP. ATP + dTDP <=> ADP + dTTP (R02093, EC 2.7.4.6). Catalysed by nucleoside-diphosphate kinase: bhYOR_000465.

Further reactions
- Uridine => UMP. ATP + Uridine <=> ADP + UMP (R00964, EC 2.7.1.48). Catalysed by uridine kinase: udk (bhYOR_000015).
- Uridine => UMP. UTP + Uridine <=> UDP + UMP (R00967). Catalysed by uridine kinase: udk.
- Uridine => UMP. GTP + Uridine <=> GDP + UMP (R00968, EC 2.7.1.48). Catalysed by uridine kinase: udk.
- Uridine => UMP. ITP + Uridine <=> IDP + UMP (R00970). Catalysed by uridine kinase: udk.
- Uridine => UMP. dGTP + Uridine <=> dGDP + UMP (R01880). Catalysed by uridine kinase: udk.
- Uridine => UMP. dTTP + Uridine <=> dTDP + UMP (R02097). Catalysed by uridine kinase: udk.
- Uridine => UMP. dCTP + Uridine <=> dCDP + UMP (R02327). Catalysed by uridine kinase: udk.
- Uridine => UMP. dUTP + Uridine <=> dUDP + UMP (R02332). Catalysed by uridine kinase: udk.
- dUMP => dUDP. ATP + dUMP <=> ADP + dUDP (R02098, EC 2.7.4.9). Catalysed by dTMP kinase: tmk.
- Deoxyuridine => dUMP. ATP + Deoxyuridine <=> ADP + dUMP (R02099, EC 2.7.1.21). Catalysed by thymidine kinase: bhYOR_000804.
- Thymidine => dTMP. ATP + Thymidine <=> ADP + dTMP (R01567, EC 2.7.1.21). Catalysed by thymidine kinase: bhYOR_000804.
- dTTP => dTMP. dTTP + H2O <=> dTMP + Diphosphate (R11323, EC 3.6.1.-). Catalysed by nucleoside triphosphate pyrophosphatase: bhYOR_000122.
- UTP => UMP. UTP + H2O <=> UMP + Diphosphate (R00662, EC 3.6.1.-). Catalysed by nucleoside triphosphate pyrophosphatase: bhYOR_000122.
- CTP => CMP. CTP + H2O <=> CMP + Diphosphate (R00515, EC 3.6.1.-). Catalysed by nucleoside triphosphate pyrophosphatase: bhYOR_000122.
- Cytidine => CMP. ATP + Cytidine <=> ADP + CMP (R00513, EC 2.7.1.48). Catalysed by uridine kinase: udk.
- Cytidine => CMP. UTP + Cytidine <=> UDP + CMP (R00516). Catalysed by uridine kinase: udk.
- CMP <=> CDP. ATP + CMP <=> ADP + CDP (R00512, EC 2.7.4.25). Catalysed by CMP/dCMP kinase: cmk (bhYOR_000126), bhYOR_000834.
- dCMP <=> dCDP. ATP + dCMP <=> ADP + dCDP (R01665, EC 2.7.4.25). Catalysed by CMP/dCMP kinase: cmk, bhYOR_000834.
- 2'-Deoxy-5-hydroxymethylcytidine-5'-diphosphate => 2'-Deoxy-5-hydroxymethylcytidine-5'-triphosphate. 2'-Deoxy-5-hydroxymethylcytidine-5'-diphosphate + ATP <=> 2'-Deoxy-5-hydroxymethylcytidine-5'-triphosphate + ADP (R00139, EC 2.7.4.6). Catalysed by nucleoside-diphosphate kinase: bhYOR_000465.
- Deoxycytidine => Deoxyuridine. Deoxycytidine + H2O <=> Deoxyuridine + Ammonia (R02485, EC 3.5.4.5). Catalysed by cytidine deaminase: cdd (bhYOR_000621).
- Cytidine => CMP. GTP + Cytidine <=> GDP + CMP (R00517, EC 2.7.1.48). Catalysed by uridine kinase: udk.
- Cytidine => CMP. dATP + Cytidine <=> dADP + CMP (R01548). Catalysed by uridine kinase: udk.
- Cytidine => Uridine. Cytidine + H2O <=> Uridine + Ammonia (R01878, EC 3.5.4.5). Catalysed by cytidine deaminase: cdd.
- Cytidine => CMP. dGTP + Cytidine <=> dGDP + CMP (R02091). Catalysed by uridine kinase: udk.
- Cytidine => CMP. dCTP + Cytidine <=> dCDP + CMP (R02371). Catalysed by uridine kinase: udk.
- Cytidine => CMP. dUTP + Cytidine <=> dUDP + CMP (R02372). Catalysed by uridine kinase: udk.
- 2',3'-Cyclic UMP => 3'-UMP. 2',3'-Cyclic UMP + H2O <=> 3'-UMP (R03538, EC 3.1.4.16). Catalysed by 2',3'-cyclic-nucleotide 2'-phosphodiesterase: bhYOR_000506.
- 2',3'-Cyclic CMP => 3'-CMP. 2',3'-Cyclic CMP + H2O <=> 3'-CMP (R03929, EC 3.1.4.16). Catalysed by 2',3'-cyclic-nucleotide 2'-phosphodiesterase: bhYOR_000506.

Modules complete in this genome
- Pyrimidine ribonucleotide biosynthesis, UMP => UDP/UTP,CDP/CTP (M00052)
- Deoxyribonucleotide biosynthesis, ADP/GDP/CDP/UDP => dATP/dGTP/dCTP/dUTP (M00053)
